Organism: Actinocatenispora sera NBRC 101916, genome GCF_018324685.1 (Actinomycetota); 27 of 67 orthologous groups of one pathway present.

- DusA, tRNA-dihydrouridine synthase (COG0042; EC 1.3.1.91): Asera_RS17170 (WP_030450021.1, 375 aa)
- MiaA, tRNA A37 N6-isopentenylltransferase MiaA (COG0324; EC 2.5.1.75): Asera_RS16675 (WP_244844189.1, 314 aa)
- MiaB, tRNA A37 methylthiotransferase MiaB (COG0621; EC 2.8.4.3): Asera_RS25205 (WP_030446348.1, 487 aa), Asera_RS25320 (WP_051802251.1, 478 aa)
- TsaB, tRNA A37 threonylcarbamoyladenosine modification protein TsaB (COG1214): Asera_RS10820 (WP_030446821.1, 221 aa)
- TsaC, tRNA A37 threonylcarbamoyladenosine synthetase subunit TsaC/SUA5/YrdC (COG0009; EC 2.7.7.87): Asera_RS03115 (WP_030449529.1, 213 aa), Asera_RS19455 (WP_030448057.1, 217 aa)
- TsaD, tRNA A37 threonylcarbamoyltransferase TsaD (COG0533; EC 2.3.1.234): Asera_RS10830 (WP_030446823.1, 360 aa)
- TsaE, tRNA A37 threonylcarbamoyladenosine biosynthesis protein TsaE (COG0802): Asera_RS10810 (WP_030446819.1, 157 aa)
- Trm11, tRNA G10 N-methylase Trm11 (COG1041; EC 2.1.1.214): Asera_RS25505 (WP_157034815.1, 378 aa)
- TrmD, tRNA G37 N-methylase TrmD (COG0336; EC 2.1.1.228): Asera_RS25825 (WP_030446472.1, 257 aa)
- MnmA, tRNA U34 2-thiouridine synthase MnmA/TrmU, contains the PP-loop ATPase domain (COG0482; EC 2.8.1.13): Asera_RS26475 (WP_030444491.1, 360 aa)
- PcnB, tRNA nucleotidyltransferase/poly(A) polymerase (COG0617; EC 2.7.7.72): Asera_RS05655 (WP_030445275.1, 494 aa)
- QueC, 7-cyano-7-deazaguanine synthase (queuosine biosynthesis) (COG0603; EC 6.3.4.20): Asera_RS14075 (WP_157035078.1, 420 aa)
- Gcd14, tRNA A58 N-methylase Trm61 (COG2519; EC 2.1.1.220): Asera_RS09715 (WP_051802318.1, 274 aa), Asera_RS21620 (WP_051802202.1, 305 aa)
- SpoU, tRNA G18 (ribose-2'-O)-methylase SpoU (COG0566; EC 2.1.1.34): Asera_RS03230 (WP_030449507.1, 353 aa), Asera_RS20700 (WP_051801678.1, 278 aa), Asera_RS21790 (WP_051802197.1, 290 aa), Asera_RS23760 (WP_030447418.1, 270 aa)
- TadA, tRNA(Arg) A34 adenosine deaminase TadA (COG0590; EC 3.5.4.33): Asera_RS07855 (WP_030447755.1, 140 aa), Asera_RS18350 (WP_212804634.1, 227 aa)
- RluF, tRNA(Tyr)-35 pseudouridylate synthase RluF (COG1187): Asera_RS21995 (WP_051803118.1, 248 aa)
- TilS, tRNA(Ile)-lysidine synthase TilS/MesJ or tRNA-C32 2-thiocytidine synthase TtcA (COG0037; EC 6.3.4.19;EC 2.8.1.-): Asera_RS03110 (WP_030449530.1, 325 aa)
- Trm4, tRNA-C34 or C48 C5-methylase Trm4/Trm9 (COG0144; EC:2.1.1.229;EC 2.1.1.-): Asera_RS23225 (WP_035297337.1, 509 aa)
- TrmA, tRNA/tmRNA/rRNA uracil-C5-methylase, TrmA/RlmC/RlmD family (COG2265; EC 2.1.1.35;EC 2.1.1.189;EC 2.1.1.190): Asera_RS10890 (WP_157035143.1, 404 aa)
- CmoB, tRNA-U34 carboxymethyltransferase CmoB (COG0500; EC 2.5.1.-): Asera_RS03710 (WP_030449697.1, 258 aa), Asera_RS15445 (WP_030448666.1, 558 aa)
- CmoM, tRNA-U34 5-carboxymethoxyuridine methylase CmoM (COG2227; EC:2.1.1.-): Asera_RS04420 (WP_084132394.1, 316 aa), Asera_RS06850 (WP_030445500.1, 221 aa), Asera_RS09375 (WP_030446557.1, 265 aa), Asera_RS11950 (WP_030445880.1, 259 aa), Asera_RS12520 (WP_035296181.1, 267 aa), Asera_RS17530 (WP_211255701.1, 206 aa), Asera_RS22765 (WP_035296390.1, 251 aa), Asera_RS25090 (WP_030446325.1, 253 aa), Asera_RS26520 (WP_030444482.1, 265 aa), Asera_RS29410 (WP_051801335.1, 282 aa), Asera_RS31545 (WP_084131861.1, 476 aa), Asera_RS32040 (WP_030449361.1, 235 aa)
- TapT, tRNA-U47 aminocarboxypropyltransferase TapT (COG1187; EC:2.5.1.25): Asera_RS21995 (WP_051803118.1, 248 aa)
- TrmN6, tRNA1(Val) A37 N6-methylase TrmN6 (COG4123; EC 2.1.1.223): Asera_RS01590 (WP_030449885.1, 377 aa)
- TrmO, tRNA (Thr-GGU) A37 N6-methylase (COG1720; EC 2.1.1.-): Asera_RS15220 (WP_244843888.1, 149 aa), Asera_RS28730 (WP_030444049.1, 158 aa)
- TrmR, tRNA 5-hydroxyU34 O-methylase TrmR/YrrM (COG4122; EC 2.1.1.-): Asera_RS15545 (WP_051802786.1, 214 aa), Asera_RS16255 (WP_211255762.1, 190 aa), Asera_RS18035 (WP_030447865.1, 222 aa), Asera_RS27325 (WP_030444323.1, 227 aa)
- TruA, tRNA-U38,U39,U40 pseudouridine synthase TruA (COG0101; EC 5.4.99.12): Asera_RS10655 (WP_030446790.1, 279 aa)
- TruB, tRNA-U55 pseudouridine synthase TruB (COG0130; EC 5.4.99.25): Asera_RS25440 (WP_280529743.1, 297 aa)
Not found in this genome: MiaE (COG4445), TcdA (COG1179), Bud32 (COG3642), Pcc1 (COG2892), TrmB (COG0220), MnmC (COG4121), MnmE (COG0486), MnmG (COG0445), QueA (COG0809), QueD (COG0720), QueE (COG0602), QueFC (COG0780), QueG (COG1600), CCA1 (COG1746), Cgi121 (COG1617), Pus10 (COG1258), SEN2 (COG1676), SelU (COG2603), Tan1 (COG1818), Tgt (COG0343), Thg1 (COG4021), TiaS (COG1571), TmcA (COG1444), TmcAL (COG1323), Trl1 (COG5324), Trm5 (COG2520), Trm7 (COG0293), TrmFO (COG1206), TrmJ (COG0565), Dcm (COG0270), TrmK (COG2384), TrmL (COG0219), TrmY (COG1901), Trm1 (COG1867), Trm10 (COG2419), Trm14 (COG0116), TruD (COG0585), Tyw1 (COG0731), Tyw3 (COG1590),  (COG2117)

Pathway or system: tRNA modification.
